# RNA biosynthesis > DNA-dependent RNA polymerase complexes > RNA polymerase I complex > subunit NRPA7

Organism: Marchantia polymorpha
Source: MapMan bin assignment (MapMan store resource 538)

Genes assigned to this bin (1):
- mapoly0115s0026

Identifier: 15.1.1.5
Parent bin: RNA biosynthesis > DNA-dependent RNA polymerase complexes > RNA polymerase I complex
